FoF1-type ATP synthase in Bacteroides thetaiotaomicron VPI-5482

Genome GCF_000011065.1 (Bacteroidota); 8 of 12 orthologous groups present.

- AtpA, FoF1-type ATP synthase, alpha subunit (COG0056; EC 7.1.2.2): BT_RS03595 (WP_011107412.1, 527 aa)
- AtpD, FoF1-type ATP synthase, beta subunit (COG0055; EC 7.1.2.2): BT_RS03560 (WP_008761388.1, 505 aa)
- AtpG, FoF1-type ATP synthase, gamma subunit (COG0224; EC 7.1.2.2): BT_RS03600 (WP_008761394.1, 298 aa)
- AtpH, FoF1-type ATP synthase, delta subunit (COG0712; EC 7.1.2.2): BT_RS03590 (WP_008761392.1, 186 aa)
- AtpC, FoF1-type ATP synthase, epsilon subunit (COG0355; EC 7.1.2.2): BT_RS03565 (WP_011107410.1, 81 aa)
- AtpB, FoF1-type ATP synthase, membrane subunit a (COG0356; EC 7.1.2.2): BT_RS03575 (WP_011107411.1, 368 aa)
- AtpF, FoF1-type ATP synthase, membrane subunit b or b' (COG0711; EC 7.1.2.2): BT_RS03585 (WP_008761391.1, 167 aa)
- AtpE, FoF1-type ATP synthase, membrane subunit c/Archaeal/vacuolar-type H+-ATPase, subunit K (COG0636; EC 7.1.2.2): BT_RS03580 (WP_004295758.1, 85 aa)
Not found in this genome: AtpI (COG3312), AtpZ (COG5336), Atp1 (COG5756), AtpR (COG5757)
